Pathway: Metabolism of xenobiotics by cytochrome P450 - Ostrea edulis (European flat oyster)
KEGG pathway oed00980
Organism: Ostrea edulis (European flat oyster) (Eukaryotes > Animals > other Protostomes > Mollusks)
Projected from a reference pathway through KEGG orthologs, so not all of it need apply to this organism.
Class: Metabolism > Xenobiotics biodegradation and metabolism

Reactions
* Naphthalene => (1S,2R)-Naphthalene 1,2-oxide + (1R,2S)-Naphthalene 1,2-oxide. Naphthalene + NADPH + Oxygen + H+ <=> (1R,2S)-Naphthalene 1,2-oxide + NADP+ + H2O (R07000, EC 1.14.14.1). Catalysed by cytochrome P450 family 1 subfamily A1: 125647398, 125648732.
* (1R,2S)-Naphthalene 1,2-oxide => (1R)-Hydroxy-(2R)-glutathionyl-1,2-dihydronaphthalene. (1R,2S)-Naphthalene 1,2-oxide + Glutathione <=> (1R)-Hydroxy-(2R)-glutathionyl-1,2-dihydronaphthalene (R07002, EC 2.5.1.18). Catalysed by glutathione S-transferase: 125648152, 125648153, 125648155, 125649233, 125652555, 125653772, 125653773, 125653797, 125653812, 125654299, 125659223, 125659994, 125663009, 125665485, 125667337, 125667973, 125670469, 125673509, 125674816, 125675506, 125675507, 125675988, 125679195, 125682234, 125683707, 125683863, 130046289, 130052318, 130054804; prostaglandin-H2 D-isomerase / glutathione transferase: 125646763, synthase-like, 125654208, 125654721, 125655899, 125656073, 125668704, 125668705, 130054451, 130054452; glutathione S-transferase kappa 1: 125659844; glutathione S-transferase P: 125675291, 130053397.
* 1,2-Dihydronaphthalene-1,2-diol => Naphthalene-1,2-diol. 1,2-Dihydronaphthalene-1,2-diol + NADP+ <=> Naphthalene-1,2-diol + NADPH + H+ (R07015, EC 1.3.1.20). Catalysed by dihydrodiol dehydrogenase / D-xylose 1-dehydrogenase (NADP): 125658072, 125664662.
* (1S,2R)-Naphthalene 1,2-oxide => (1R)-Glutathionyl-(2R)-hydroxy-1,2-dihydronaphthalene. (1S,2R)-Naphthalene 1,2-oxide + Glutathione <=> (1R)-Glutathionyl-(2R)-hydroxy-1,2-dihydronaphthalene (R07003, EC 2.5.1.18). Catalysed by glutathione S-transferase: 125648152, 125648153, 125648155, 125649233, 125652555, 125653772, 125653773, 125653797, 125653812, 125654299, 125659223, 125659994, 125663009, 125665485, 125667337, 125667973, 125670469, 125673509, 125674816, 125675506, 125675507, 125675988, 125679195, 125682234, 125683707, 125683863, 130046289, 130052318, 130054804; prostaglandin-H2 D-isomerase / glutathione transferase: 125646763, synthase-like, 125654208, 125654721, 125655899, 125656073, 125668704, 125668705, 130054451, 130054452; glutathione S-transferase kappa 1: 125659844; glutathione S-transferase P: 125675291, 130053397.
* (1S,2R)-Naphthalene 1,2-oxide => (1S)-Hydroxy-(2S)-glutathionyl-1,2-dihydronaphthalene. (1S,2R)-Naphthalene 1,2-oxide + Glutathione <=> (1S)-Hydroxy-(2S)-glutathionyl-1,2-dihydronaphthalene (R07004, EC 2.5.1.18). Catalysed by glutathione S-transferase: 125648152, 125648153, 125648155, 125649233, 125652555, 125653772, 125653773, 125653797, 125653812, 125654299, 125659223, 125659994, 125663009, 125665485, 125667337, 125667973, 125670469, 125673509, 125674816, 125675506, 125675507, 125675988, 125679195, 125682234, 125683707, 125683863, 130046289, 130052318, 130054804; prostaglandin-H2 D-isomerase / glutathione transferase: 125646763, synthase-like, 125654208, 125654721, 125655899, 125656073, 125668704, 125668705, 130054451, 130054452; glutathione S-transferase kappa 1: 125659844; glutathione S-transferase P: 125675291, 130053397.
* Naphthalene => (1S,2R)-Naphthalene 1,2-oxide + (1R,2S)-Naphthalene 1,2-oxide. Naphthalene + NADPH + Oxygen + H+ <=> (1S,2R)-Naphthalene 1,2-oxide + NADP+ + H2O (R07001, EC 1.14.14.1). Catalysed by cytochrome P450 family 1 subfamily A1: 125647398, 125648732.
* 1-Nitronaphthalene => 1-Nitronaphthalene-5,6-oxide + 1-Nitronaphthalene-7,8-oxide. 1-Nitronaphthalene + NADPH + Oxygen + H+ <=> 1-Nitronaphthalene-7,8-oxide + NADP+ + H2O (R07021, EC 1.14.14.1). Catalysed by cytochrome P450 family 1 subfamily A1: 125647398, 125648732.
* 1-Nitronaphthalene-7,8-oxide => 1-Nitro-7-hydroxy-8-glutathionyl-7,8-dihydronaphthalene. 1-Nitronaphthalene-7,8-oxide + Glutathione <=> 1-Nitro-7-hydroxy-8-glutathionyl-7,8-dihydronaphthalene (R07023, EC 2.5.1.18). Catalysed by glutathione S-transferase: 125648152, 125648153, 125648155, 125649233, 125652555, 125653772, 125653773, 125653797, 125653812, 125654299, 125659223, 125659994, 125663009, 125665485, 125667337, 125667973, 125670469, 125673509, 125674816, 125675506, 125675507, 125675988, 125679195, 125682234, 125683707, 125683863, 130046289, 130052318, 130054804; prostaglandin-H2 D-isomerase / glutathione transferase: 125646763, synthase-like, 125654208, 125654721, 125655899, 125656073, 125668704, 125668705, 130054451, 130054452; glutathione S-transferase kappa 1: 125659844; glutathione S-transferase P: 125675291, 130053397.
* 1-Nitronaphthalene-7,8-oxide => 1-Nitro-7-glutathionyl-8-hydroxy-7,8-dihydronaphthalene. 1-Nitronaphthalene-7,8-oxide + Glutathione <=> 1-Nitro-7-glutathionyl-8-hydroxy-7,8-dihydronaphthalene (R07024, EC 2.5.1.18). Catalysed by glutathione S-transferase: 125648152, 125648153, 125648155, 125649233, 125652555, 125653772, 125653773, 125653797, 125653812, 125654299, 125659223, 125659994, 125663009, 125665485, 125667337, 125667973, 125670469, 125673509, 125674816, 125675506, 125675507, 125675988, 125679195, 125682234, 125683707, 125683863, 130046289, 130052318, 130054804; prostaglandin-H2 D-isomerase / glutathione transferase: 125646763, synthase-like, 125654208, 125654721, 125655899, 125656073, 125668704, 125668705, 130054451, 130054452; glutathione S-transferase kappa 1: 125659844; glutathione S-transferase P: 125675291, 130053397.
* 1-Nitronaphthalene-5,6-oxide => 1-Nitro-5-hydroxy-6-glutathionyl-5,6-dihydronaphthalene. 1-Nitronaphthalene-5,6-oxide + Glutathione <=> 1-Nitro-5-hydroxy-6-glutathionyl-5,6-dihydronaphthalene (R07025, EC 2.5.1.18). Catalysed by glutathione S-transferase: 125648152, 125648153, 125648155, 125649233, 125652555, 125653772, 125653773, 125653797, 125653812, 125654299, 125659223, 125659994, 125663009, 125665485, 125667337, 125667973, 125670469, 125673509, 125674816, 125675506, 125675507, 125675988, 125679195, 125682234, 125683707, 125683863, 130046289, 130052318, 130054804; prostaglandin-H2 D-isomerase / glutathione transferase: 125646763, synthase-like, 125654208, 125654721, 125655899, 125656073, 125668704, 125668705, 130054451, 130054452; glutathione S-transferase kappa 1: 125659844; glutathione S-transferase P: 125675291, 130053397.
* 1-Nitronaphthalene-5,6-oxide => 1-Nitro-5-glutathionyl-6-hydroxy-5,6-dihydronaphthalene. 1-Nitronaphthalene-5,6-oxide + Glutathione <=> 1-Nitro-5-glutathionyl-6-hydroxy-5,6-dihydronaphthalene (R07026, EC 2.5.1.18). Catalysed by glutathione S-transferase: 125648152, 125648153, 125648155, 125649233, 125652555, 125653772, 125653773, 125653797, 125653812, 125654299, 125659223, 125659994, 125663009, 125665485, 125667337, 125667973, 125670469, 125673509, 125674816, 125675506, 125675507, 125675988, 125679195, 125682234, 125683707, 125683863, 130046289, 130052318, 130054804; prostaglandin-H2 D-isomerase / glutathione transferase: 125646763, synthase-like, 125654208, 125654721, 125655899, 125656073, 125668704, 125668705, 130054451, 130054452; glutathione S-transferase kappa 1: 125659844; glutathione S-transferase P: 125675291, 130053397.
* 1-Nitronaphthalene => 1-Nitronaphthalene-5,6-oxide + 1-Nitronaphthalene-7,8-oxide. 1-Nitronaphthalene + NADPH + Oxygen + H+ <=> 1-Nitronaphthalene-5,6-oxide + NADP+ + H2O (R07022, EC 1.14.14.1). Catalysed by cytochrome P450 family 1 subfamily A1: 125647398, 125648732.
* Bromobenzene-3,4-oxide => 3,4-Dihydro-3-hydroxy-4-S-glutathionyl bromobenzene. Bromobenzene-3,4-oxide + Glutathione <=> 3,4-Dihydro-3-hydroxy-4-S-glutathionyl bromobenzene (R07069, EC 2.5.1.18). Catalysed by glutathione S-transferase: 125648152, 125648153, 125648155, 125649233, 125652555, 125653772, 125653773, 125653797, 125653812, 125654299, 125659223, 125659994, 125663009, 125665485, 125667337, 125667973, 125670469, 125673509, 125674816, 125675506, 125675507, 125675988, 125679195, 125682234, 125683707, 125683863, 130046289, 130052318, 130054804; prostaglandin-H2 D-isomerase / glutathione transferase: 125646763, synthase-like, 125654208, 125654721, 125655899, 125656073, 125668704, 125668705, 130054451, 130054452; glutathione S-transferase kappa 1: 125659844; glutathione S-transferase P: 125675291, 130053397.
* Bromobenzene-2,3-oxide => 2,3-Dihydro-2-S-glutathionyl-3-hydroxy bromobenzene. Bromobenzene-2,3-oxide + Glutathione <=> 2,3-Dihydro-2-S-glutathionyl-3-hydroxy bromobenzene (R07070, EC 2.5.1.18). Catalysed by glutathione S-transferase: 125648152, 125648153, 125648155, 125649233, 125652555, 125653772, 125653773, 125653797, 125653812, 125654299, 125659223, 125659994, 125663009, 125665485, 125667337, 125667973, 125670469, 125673509, 125674816, 125675506, 125675507, 125675988, 125679195, 125682234, 125683707, 125683863, 130046289, 130052318, 130054804; prostaglandin-H2 D-isomerase / glutathione transferase: 125646763, synthase-like, 125654208, 125654721, 125655899, 125656073, 125668704, 125668705, 130054451, 130054452; glutathione S-transferase kappa 1: 125659844; glutathione S-transferase P: 125675291, 130053397.
* Benzo[a]pyrene => Benzo[a]pyrene-4,5-oxide + Benzo[a]pyrene-9,10-oxide + Benzo[a]pyrene-7,8-oxide. Benzo[a]pyrene + NADPH + Oxygen + H+ <=> Benzo[a]pyrene-9,10-oxide + NADP+ + H2O (R07079, EC 1.14.14.1). Catalysed by cytochrome P450 family 1 subfamily A1: 125647398, 125648732; cytochrome P450 family 1 subfamily B1: 125657726, 125670494.
* Benzo[a]pyrene-7,8-dihydrodiol => 7,8-Dihydro-7-hydroxy-8-S-glutathionyl-benzo[a]pyrene. Benzo[a]pyrene-7,8-dihydrodiol + Glutathione <=> 7,8-Dihydro-7-hydroxy-8-S-glutathionyl-benzo[a]pyrene + H2O (R07084, EC 2.5.1.18). Catalysed by glutathione S-transferase: 125648152, 125648153, 125648155, 125649233, 125652555, 125653772, 125653773, 125653797, 125653812, 125654299, 125659223, 125659994, 125663009, 125665485, 125667337, 125667973, 125670469, 125673509, 125674816, 125675506, 125675507, 125675988, 125679195, 125682234, 125683707, 125683863, 130046289, 130052318, 130054804; prostaglandin-H2 D-isomerase / glutathione transferase: 125646763, synthase-like, 125654208, 125654721, 125655899, 125656073, 125668704, 125668705, 130054451, 130054452; glutathione S-transferase kappa 1: 125659844; glutathione S-transferase P: 125675291, 130053397.
* Benzo[a]pyrene-7,8-dihydrodiol => Benzo[a]pyrene-7,8-dihydrodiol-9,10-oxide. Benzo[a]pyrene-7,8-dihydrodiol + NADPH + Oxygen + H+ <=> Benzo[a]pyrene-7,8-dihydrodiol-9,10-oxide + NADP+ + H2O (R07085, EC 1.14.14.1). Catalysed by cytochrome P450 family 1 subfamily A1: 125647398, 125648732; cytochrome P450 family 1 subfamily B1: 125657726, 125670494.
* 9-Hydroxybenzo[a]pyrene => 9-Hydroxybenzo[a]pyrene-4,5-oxide. 9-Hydroxybenzo[a]pyrene + NADPH + Oxygen + H+ <=> 9-Hydroxybenzo[a]pyrene-4,5-oxide + NADP+ + H2O (R07087, EC 1.14.14.1). Catalysed by cytochrome P450 family 1 subfamily A1: 125647398, 125648732; cytochrome P450 family 1 subfamily B1: 125657726, 125670494.
* Benzo[a]pyrene-4,5-oxide => 4,5-Dihydro-4-hydroxy-5-S-glutathionyl-benzo[a]pyrene. Benzo[a]pyrene-4,5-oxide + Glutathione <=> 4,5-Dihydro-4-hydroxy-5-S-glutathionyl-benzo[a]pyrene (R07083, EC 2.5.1.18). Catalysed by glutathione S-transferase: 125648152, 125648153, 125648155, 125649233, 125652555, 125653772, 125653773, 125653797, 125653812, 125654299, 125659223, 125659994, 125663009, 125665485, 125667337, 125667973, 125670469, 125673509, 125674816, 125675506, 125675507, 125675988, 125679195, 125682234, 125683707, 125683863, 130046289, 130052318, 130054804; prostaglandin-H2 D-isomerase / glutathione transferase: 125646763, synthase-like, 125654208, 125654721, 125655899, 125656073, 125668704, 125668705, 130054451, 130054452; glutathione S-transferase kappa 1: 125659844; glutathione S-transferase P: 125675291, 130053397.
* Benzo[a]pyrene => Benzo[a]pyrene-4,5-oxide + Benzo[a]pyrene-9,10-oxide + Benzo[a]pyrene-7,8-oxide. Benzo[a]pyrene + NADPH + Oxygen + H+ <=> Benzo[a]pyrene-7,8-oxide + NADP+ + H2O (R07080, EC 1.14.14.1). Catalysed by cytochrome P450 family 1 subfamily A1: 125647398, 125648732; cytochrome P450 family 1 subfamily B1: 125657726, 125670494.
* Benzo[a]pyrene => Benzo[a]pyrene-4,5-oxide + Benzo[a]pyrene-9,10-oxide + Benzo[a]pyrene-7,8-oxide. Benzo[a]pyrene + NADPH + Oxygen + H+ <=> Benzo[a]pyrene-4,5-oxide + NADP+ + H2O (R07081, EC 1.14.14.1). Catalysed by cytochrome P450 family 1 subfamily A1: 125647398, 125648732; cytochrome P450 family 1 subfamily B1: 125657726, 125670494.
* 2,2-Dichloroacetaldehyde => S-(2,2-Dichloro-1-hydroxy)ethyl glutathione. 2,2-Dichloroacetaldehyde + Glutathione <=> S-(2,2-Dichloro-1-hydroxy)ethyl glutathione (R07091, EC 2.5.1.18). Catalysed by glutathione S-transferase: 125648152, 125648153, 125648155, 125649233, 125652555, 125653772, 125653773, 125653797, 125653812, 125654299, 125659223, 125659994, 125663009, 125665485, 125667337, 125667973, 125670469, 125673509, 125674816, 125675506, 125675507, 125675988, 125679195, 125682234, 125683707, 125683863, 130046289, 130052318, 130054804; prostaglandin-H2 D-isomerase / glutathione transferase: 125646763, synthase-like, 125654208, 125654721, 125655899, 125656073, 125668704, 125668705, 130054451, 130054452; glutathione S-transferase kappa 1: 125659844; glutathione S-transferase P: 125675291, 130053397.
* 1,1-Dichloroethylene epoxide => 2-(S-Glutathionyl)acetyl chloride. 1,1-Dichloroethylene epoxide + Glutathione <=> 2-(S-Glutathionyl)acetyl chloride + Hydrochloric acid (R07092, EC 2.5.1.18). Catalysed by glutathione S-transferase: 125648152, 125648153, 125648155, 125649233, 125652555, 125653772, 125653773, 125653797, 125653812, 125654299, 125659223, 125659994, 125663009, 125665485, 125667337, 125667973, 125670469, 125673509, 125674816, 125675506, 125675507, 125675988, 125679195, 125682234, 125683707, 125683863, 130046289, 130052318, 130054804; prostaglandin-H2 D-isomerase / glutathione transferase: 125646763, synthase-like, 125654208, 125654721, 125655899, 125656073, 125668704, 125668705, 130054451, 130054452; glutathione S-transferase kappa 1: 125659844; glutathione S-transferase P: 125675291, 130053397.
* 2-(S-Glutathionyl)acetyl chloride => 2-(S-Glutathionyl)acetyl glutathione. 2-(S-Glutathionyl)acetyl chloride + Glutathione <=> 2-(S-Glutathionyl)acetyl glutathione + Hydrochloric acid (R07094, EC 2.5.1.18). Catalysed by glutathione S-transferase: 125648152, 125648153, 125648155, 125649233, 125652555, 125653772, 125653773, 125653797, 125653812, 125654299, 125659223, 125659994, 125663009, 125665485, 125667337, 125667973, 125670469, 125673509, 125674816, 125675506, 125675507, 125675988, 125679195, 125682234, 125683707, 125683863, 130046289, 130052318, 130054804; prostaglandin-H2 D-isomerase / glutathione transferase: 125646763, synthase-like, 125654208, 125654721, 125655899, 125656073, 125668704, 125668705, 130054451, 130054452; glutathione S-transferase kappa 1: 125659844; glutathione S-transferase P: 125675291, 130053397.
* Chloroacetyl chloride => S-(2-Chloroacetyl)glutathione. Chloroacetyl chloride + Glutathione <=> S-(2-Chloroacetyl)glutathione + Hydrochloric acid (R07093, EC 2.5.1.18). Catalysed by glutathione S-transferase: 125648152, 125648153, 125648155, 125649233, 125652555, 125653772, 125653773, 125653797, 125653812, 125654299, 125659223, 125659994, 125663009, 125665485, 125667337, 125667973, 125670469, 125673509, 125674816, 125675506, 125675507, 125675988, 125679195, 125682234, 125683707, 125683863, 130046289, 130052318, 130054804; prostaglandin-H2 D-isomerase / glutathione transferase: 125646763, synthase-like, 125654208, 125654721, 125655899, 125656073, 125668704, 125668705, 130054451, 130054452; glutathione S-transferase kappa 1: 125659844; glutathione S-transferase P: 125675291, 130053397.
* Trichloroethene => TCE epoxide. Trichloroethene + NADPH + Oxygen + H+ <=> TCE epoxide + NADP+ + H2O (R07098, EC 1.14.14.1). Catalysed by cytochrome P450 family 1 subfamily A1: 125647398, 125648732.
* Trichloroethene <=> Chloral. Trichloroethene + NADPH + Oxygen + H+ <=> Chloral + NADP+ + H2O (R07099, EC 1.14.14.1). Catalysed by cytochrome P450 family 1 subfamily A1: 125647398, 125648732.
* Chloral hydrate => Trichloroacetate. Chloral hydrate + NAD+ <=> Trichloroacetate + NADH + H+ (R07104, EC 1.2.1.5). Catalysed by aldehyde dehydrogenase (NAD(P)+): 125645951.
* Chloral hydrate => Trichloroethanol. Chloral hydrate + NADH + H+ <=> Trichloroethanol + NAD+ + H2O (R07105, EC 1.1.1.1). Catalysed by S-(hydroxymethyl)glutathione dehydrogenase / alcohol dehydrogenase: 125668510, 125668511.
* Trichloroethanol <=> Trichloroethanol glucuronide. Trichloroethanol + UDP-glucuronate <=> Trichloroethanol glucuronide + UDP (R07106, EC 2.4.1.17). Catalysed by glucuronosyltransferase: 125647018, 125683857, 125683858.
* Trichloroethene => S-(1,2-Dichlorovinyl)glutathione. Trichloroethene + Glutathione <=> S-(1,2-Dichlorovinyl)glutathione + Hydrochloric acid (R07100, EC 2.5.1.18). Catalysed by glutathione S-transferase: 125648152, 125648153, 125648155, 125649233, 125652555, 125653772, 125653773, 125653797, 125653812, 125654299, 125659223, 125659994, 125663009, 125665485, 125667337, 125667973, 125670469, 125673509, 125674816, 125675506, 125675507, 125675988, 125679195, 125682234, 125683707, 125683863, 130046289, 130052318, 130054804; prostaglandin-H2 D-isomerase / glutathione transferase: 125646763, synthase-like, 125654208, 125654721, 125655899, 125656073, 125668704, 125668705, 130054451, 130054452; glutathione S-transferase kappa 1: 125659844; glutathione S-transferase P: 125675291, 130053397.
* 2-Bromoacetaldehyde => S-(Formylmethyl)glutathione. 2-Bromoacetaldehyde + Glutathione <=> S-(Formylmethyl)glutathione + Hydrobromic acid (R07116, EC 2.5.1.18). Catalysed by glutathione S-transferase: 125648152, 125648153, 125648155, 125649233, 125652555, 125653772, 125653773, 125653797, 125653812, 125654299, 125659223, 125659994, 125663009, 125665485, 125667337, 125667973, 125670469, 125673509, 125674816, 125675506, 125675507, 125675988, 125679195, 125682234, 125683707, 125683863, 130046289, 130052318, 130054804; prostaglandin-H2 D-isomerase / glutathione transferase: 125646763, synthase-like, 125654208, 125654721, 125655899, 125656073, 125668704, 125668705, 130054451, 130054452; glutathione S-transferase kappa 1: 125659844; glutathione S-transferase P: 125675291, 130053397.
* 1,2-Dibromoethane => Glutathione episulfonium ion. 1,2-Dibromoethane + Glutathione + H+ <=> Glutathione episulfonium ion + 2 Hydrobromic acid (R07113, EC 2.5.1.18). Catalysed by glutathione S-transferase: 125648152, 125648153, 125648155, 125649233, 125652555, 125653772, 125653773, 125653797, 125653812, 125654299, 125659223, 125659994, 125663009, 125665485, 125667337, 125667973, 125670469, 125673509, 125674816, 125675506, 125675507, 125675988, 125679195, 125682234, 125683707, 125683863, 130046289, 130052318, 130054804; prostaglandin-H2 D-isomerase / glutathione transferase: 125646763, synthase-like, 125654208, 125654721, 125655899, 125656073, 125668704, 125668705, 130054451, 130054452; glutathione S-transferase kappa 1: 125659844; glutathione S-transferase P: 125675291, 130053397.
* Aflatoxin B1-exo-8,9-epoxide => Aflatoxin B1exo-8,9-epoxide-GSH. Aflatoxin B1-exo-8,9-epoxide + Glutathione <=> Aflatoxin B1exo-8,9-epoxide-GSH (R09409, EC 2.5.1.18). Catalysed by glutathione S-transferase: 125648152, 125648153, 125648155, 125649233, 125652555, 125653772, 125653773, 125653797, 125653812, 125654299, 125659223, 125659994, 125663009, 125665485, 125667337, 125667973, 125670469, 125673509, 125674816, 125675506, 125675507, 125675988, 125679195, 125682234, 125683707, 125683863, 130046289, 130052318, 130054804; prostaglandin-H2 D-isomerase / glutathione transferase: 125646763, synthase-like, 125654208, 125654721, 125655899, 125656073, 125668704, 125668705, 130054451, 130054452; glutathione S-transferase kappa 1: 125659844; glutathione S-transferase P: 125675291, 130053397.
* 7,12-Dimethylbenz[a]anthracene => 1a,11b-Dihydro-4,9-dimethylbenz[a]anthra[3,4-b]oxirene. 7,12-Dimethylbenz[a]anthracene + Oxygen + NADPH + H+ <=> 1a,11b-Dihydro-4,9-dimethylbenz[a]anthra[3,4-b]oxirene + H2O + NADP+ (R09416, EC 1.14.14.1). Catalysed by cytochrome P450 family 1 subfamily B1: 125657726, 125670494.
* trans-3,4-Dihydro-3,4-dihydroxy-7,12-dimethylbenz[a]anthracene => (1aalpha,2beta,3alpha,11calpha)-1a,2,3,11c-Tetrahydro-6,11-dimethylbenzo[6,7]phenanthro[3,4-b]oxirene-2,3-diol. trans-3,4-Dihydro-3,4-dihydroxy-7,12-dimethylbenz[a]anthracene + Oxygen + NADPH + H+ <=> (1aalpha,2beta,3alpha,11calpha)-1a,2,3,11c-Tetrahydro-6,11-dimethylbenzo[6,7]phenanthro[3,4-b]oxirene-2,3-diol + H2O + NADP+ (R09418, EC 1.14.14.1). Catalysed by cytochrome P450 family 1 subfamily A1: 125647398, 125648732; cytochrome P450 family 1 subfamily B1: 125657726, 125670494.
* 4-(N-Nitrosomethylamino)-1-(3-pyridyl)-1-butanone => 4-(Methylnitrosamino)-1-(3-pyridyl)-1-butanol. 4-(N-Nitrosomethylamino)-1-(3-pyridyl)-1-butanone + NADPH + H+ <=> 4-(Methylnitrosamino)-1-(3-pyridyl)-1-butanol + NADP+ (R09420, EC 1.1.1.146, 1.1.1.184). Catalysed by carbonyl reductase 1: 125663961, 125664113, 130046278, 130046348, 130054884; corticosteroid 11-beta-dehydrogenase isozyme 1: 125660942.
* Links 4-(Methylnitrosamino)-1-(3-pyridyl)-1-butanol and 4-(Methylnitrosamino)-1-(3-pyridyl)-1-butanol glucuronide. 4-(Methylnitrosamino)-1-(3-pyridyl)-1-butanol + UDP-glucuronate <=> 4-(Methylnitrosamino)-1-(3-pyridyl)-1-butanol glucuronide + UDP (R09426, EC 2.4.1.17). Catalysed by glucuronosyltransferase: 125647018, 125683857, 125683858.
* Links 4-(Methylnitrosamino)-1-(3-pyridyl)-1-butanol and NNAL-N-glucuronide. 4-(Methylnitrosamino)-1-(3-pyridyl)-1-butanol + UDP-glucuronate <=> NNAL-N-glucuronide + UDP (R09427, EC 2.4.1.17). Catalysed by glucuronosyltransferase: 125647018, 125683857, 125683858.
* 4-(N-Nitrosomethylamino)-1-(3-pyridyl)-1-butanone => 4-Hydroxy-4-(methylnitrosoamino)-1-(3-pyridinyl)-1-butanone. 4-(N-Nitrosomethylamino)-1-(3-pyridyl)-1-butanone + Oxygen + NADPH + H+ <=> 4-Hydroxy-4-(methylnitrosoamino)-1-(3-pyridinyl)-1-butanone + H2O + NADP+ (R09423, EC 1.14.14.1). Catalysed by cytochrome P450 family 1 subfamily A1: 125647398, 125648732.
* 7-Hydroxymethyl-12-methylbenz[a]anthracene => 7-Hydroxymethyl-12-methylbenz[a]anthracene sulfate. 7-Hydroxymethyl-12-methylbenz[a]anthracene + 3'-Phosphoadenylyl sulfate <=> 7-Hydroxymethyl-12-methylbenz[a]anthracene sulfate + Adenosine 3',5'-bisphosphate (R09444, EC 2.8.2.14). Catalysed by bile-salt sulfotransferase: 125667857.
* 7,12-Dimethylbenz[a]anthracene => 7,12-Dimethylbenz[a]anthracene 5,6-oxide. 7,12-Dimethylbenz[a]anthracene + Oxygen + NADPH + H+ <=> 7,12-Dimethylbenz[a]anthracene 5,6-oxide + H2O + NADP+ (R09442, EC 1.14.14.1). Catalysed by cytochrome P450 family 1 subfamily A1: 125647398, 125648732; cytochrome P450 family 1 subfamily B1: 125657726, 125670494.
